Clusters of the STRING functional association network
Organism: Capsella rubella

Mixed, incl. Alternative NADH dehydrogenase, and Alternative oxidase: R0F574_9BRAS, R0F9F1_9BRAS, R0FDF7_9BRAS, R0FUC1_9BRAS, R0GQU7_9BRAS, R0GWK2_9BRAS, R0GY51_9BRAS, R0H0B5_9BRAS, R0H4Z6_9BRAS, R0HBY3_9BRAS, R0HK27_9BRAS, R0HKR3_9BRAS, R0HUE8_9BRAS, R0HUY6_9BRAS, R0HXH6_9BRAS, R0HZB1_9BRAS, R0IME1_9BRAS, R0INH3_9BRAS
Alternative NADH dehydrogenase, and Alternative oxidase: R0F574_9BRAS, R0F9F1_9BRAS, R0FDF7_9BRAS, R0FUC1_9BRAS, R0GWK2_9BRAS, R0H0B5_9BRAS, R0H4Z6_9BRAS, R0HBY3_9BRAS, R0HKR3_9BRAS, R0HXH6_9BRAS, R0HZB1_9BRAS, R0IME1_9BRAS
Alternative NADH dehydrogenase, and Alternative oxidase: R0FDF7_9BRAS, R0FUC1_9BRAS, R0GWK2_9BRAS, R0H0B5_9BRAS, R0HKR3_9BRAS, R0HZB1_9BRAS
Mixed, incl. Branched-chain amino acid transmembrane transporter activity, and Thiosulfate transport: R0EWQ1_9BRAS, R0FFN5_9BRAS, R0FGL8_9BRAS, R0FHP2_9BRAS, R0FRF4_9BRAS, R0FXU8_9BRAS, R0G077_9BRAS, R0G1C0_9BRAS, R0G7T8_9BRAS, R0GPP5_9BRAS, R0H1C6_9BRAS, R0H6L9_9BRAS, R0HGC7_9BRAS, R0IB65_9BRAS, R0II58_9BRAS, R0IIE6_9BRAS
Mixed, incl. Branched-chain amino acid transmembrane transporter activity, and Thiosulfate transport: R0EWQ1_9BRAS, R0FFN5_9BRAS, R0FGL8_9BRAS, R0FHP2_9BRAS, R0FRF4_9BRAS, R0G1C0_9BRAS, R0G7T8_9BRAS, R0HGC7_9BRAS, R0IB65_9BRAS, R0II58_9BRAS, R0IIE6_9BRAS
Branched-chain amino acid transmembrane transporter activity, and Thiosulfate transport: R0FFN5_9BRAS, R0FGL8_9BRAS, R0G1C0_9BRAS, R0G7T8_9BRAS, R0HGC7_9BRAS, R0IB65_9BRAS
Mixed, incl. Citrate transporter, and Sodium Bile acid symporter family: R0EUV0_9BRAS, R0EWV1_9BRAS, R0EXC8_9BRAS, R0F2K4_9BRAS, R0FAL4_9BRAS, R0FEH2_9BRAS, R0FHA8_9BRAS, R0FJC5_9BRAS, R0FNI0_9BRAS, R0FS96_9BRAS, R0FW73_9BRAS, R0G4V1_9BRAS, R0G812_9BRAS, R0G9C8_9BRAS, R0GIL0_9BRAS, R0GLG4_9BRAS, R0GWS2_9BRAS, R0GXC0_9BRAS, R0HG40_9BRAS, R0HM64_9BRAS, R0HWR1_9BRAS, R0HXB0_9BRAS, R0IAW1_9BRAS, R0IKY5_9BRAS, R0IMQ4_9BRAS, R0IND7_9BRAS
Mixed, incl. Glycolate transport, and Citrate carrier CitT-related: R0EUV0_9BRAS, R0EWV1_9BRAS, R0EXC8_9BRAS, R0F2K4_9BRAS, R0FAL4_9BRAS, R0FEH2_9BRAS, R0FHA8_9BRAS, R0FJC5_9BRAS, R0FNI0_9BRAS, R0G9C8_9BRAS, R0GIL0_9BRAS, R0HWR1_9BRAS, R0IMQ4_9BRAS, R0IND7_9BRAS
Mixed, incl. HPP family, and Protein of unknown function DUF819: R0EUV0_9BRAS, R0EWV1_9BRAS, R0EXC8_9BRAS, R0FHA8_9BRAS, R0FJC5_9BRAS, R0G9C8_9BRAS, R0IMQ4_9BRAS
Mixed, incl. Glycolate transport, and Citrate carrier CitT-related: R0F2K4_9BRAS, R0FAL4_9BRAS, R0FEH2_9BRAS, R0GIL0_9BRAS, R0HWR1_9BRAS, R0IND7_9BRAS
Citrate transporter, and Sodium Bile acid symporter family: R0FS96_9BRAS, R0FW73_9BRAS, R0G4V1_9BRAS, R0GLG4_9BRAS, R0GXC0_9BRAS, R0HM64_9BRAS, R0HXB0_9BRAS, R0IKY5_9BRAS
Transcription factor, MADS-box: R0EZF4_9BRAS, R0EZL4_9BRAS, R0F0R7_9BRAS, R0F2Y0_9BRAS, R0FID9_9BRAS, R0FJK2_9BRAS, R0FK10_9BRAS, R0FLH1_9BRAS, R0FQZ7_9BRAS, R0FYJ8_9BRAS, R0G042_9BRAS, R0G6N6_9BRAS, R0GC85_9BRAS, R0GE97_9BRAS, R0GEA3_9BRAS, R0GEK3_9BRAS, R0GEX7_9BRAS, R0GFK1_9BRAS, R0GG79_9BRAS, R0GNE9_9BRAS, R0GPW6_9BRAS, R0GQ66_9BRAS, R0GRZ2_9BRAS, R0GS21_9BRAS, R0GSK7_9BRAS, R0GZP3_9BRAS, R0H3E7_9BRAS, R0HAU9_9BRAS, R0HBN4_9BRAS, R0HFL4_9BRAS, R0HI12_9BRAS, R0HI38_9BRAS, R0HKY3_9BRAS, R0HL77_9BRAS, R0HR20_9BRAS, R0HRR3_9BRAS, R0HVJ5_9BRAS, R0HX76_9BRAS, R0HXB8_9BRAS, R0HXI5_9BRAS, R0I2C3_9BRAS, R0I479_9BRAS, R0I604_9BRAS, R0I623_9BRAS, R0I7K5_9BRAS, R0I816_9BRAS, R0I855_9BRAS, R0I988_9BRAS, R0IB21_9BRAS, R0IF40_9BRAS, R0IJE0_9BRAS, R0IK32_9BRAS, R0IL01_9BRAS, R0IL24_9BRAS
Transcription factor, MADS-box: R0EZF4_9BRAS, R0EZL4_9BRAS, R0F0R7_9BRAS, R0F2Y0_9BRAS, R0FJK2_9BRAS, R0FK10_9BRAS, R0FYJ8_9BRAS, R0G042_9BRAS, R0G6N6_9BRAS, R0GE97_9BRAS, R0GEA3_9BRAS, R0GEX7_9BRAS, R0GFK1_9BRAS, R0GNE9_9BRAS, R0GPW6_9BRAS, R0GQ66_9BRAS, R0GS21_9BRAS, R0H3E7_9BRAS, R0HBN4_9BRAS, R0HFL4_9BRAS, R0HI12_9BRAS, R0HI38_9BRAS, R0HKY3_9BRAS, R0HL77_9BRAS, R0HR20_9BRAS, R0HX76_9BRAS, R0HXB8_9BRAS, R0HXI5_9BRAS, R0I2C3_9BRAS, R0I479_9BRAS, R0I604_9BRAS, R0I623_9BRAS, R0I816_9BRAS, R0I855_9BRAS, R0IF40_9BRAS, R0IK32_9BRAS, R0IL01_9BRAS, R0IL24_9BRAS
Mixed, incl. MADS MEF2-like, and Megasporocyte nucleus: R0EZF4_9BRAS, R0EZL4_9BRAS, R0F0R7_9BRAS, R0F2Y0_9BRAS, R0FJK2_9BRAS, R0FK10_9BRAS, R0FYJ8_9BRAS, R0G042_9BRAS, R0G6N6_9BRAS, R0GEX7_9BRAS, R0GFK1_9BRAS, R0GNE9_9BRAS, R0GQ66_9BRAS, R0GS21_9BRAS, R0H3E7_9BRAS, R0HFL4_9BRAS, R0HI12_9BRAS, R0HI38_9BRAS, R0HKY3_9BRAS, R0HL77_9BRAS, R0HR20_9BRAS, R0HX76_9BRAS, R0HXI5_9BRAS, R0I2C3_9BRAS, R0I479_9BRAS, R0I604_9BRAS, R0IK32_9BRAS, R0IL01_9BRAS, R0IL24_9BRAS
MADS MEF2-like, and Megasporocyte nucleus: R0EZF4_9BRAS, R0EZL4_9BRAS, R0F0R7_9BRAS, R0F2Y0_9BRAS, R0G042_9BRAS, R0G6N6_9BRAS, R0GNE9_9BRAS, R0GQ66_9BRAS, R0GS21_9BRAS, R0HFL4_9BRAS, R0HI12_9BRAS, R0HI38_9BRAS, R0HR20_9BRAS, R0HX76_9BRAS, R0I2C3_9BRAS, R0I479_9BRAS, R0IL01_9BRAS, R0IL24_9BRAS
Megasporocyte nucleus, and MADS MEF2-like: R0EZF4_9BRAS, R0EZL4_9BRAS, R0F0R7_9BRAS, R0G042_9BRAS, R0G6N6_9BRAS, R0GQ66_9BRAS, R0HFL4_9BRAS, R0HI38_9BRAS, R0HR20_9BRAS, R0HX76_9BRAS, R0I479_9BRAS, R0IL24_9BRAS
MADS MEF2-like, and Transcription factor, MADS-box: R0F0R7_9BRAS, R0G042_9BRAS, R0GQ66_9BRAS, R0HFL4_9BRAS, R0I479_9BRAS, R0IL24_9BRAS
Megasporocyte nucleus, and Positive regulation of flower development: R0EZF4_9BRAS, R0EZL4_9BRAS, R0G6N6_9BRAS, R0HI38_9BRAS, R0HR20_9BRAS, R0HX76_9BRAS
Mixed, incl. K-box region, and Gtr1/RagA G protein conserved region: R0FJK2_9BRAS, R0FK10_9BRAS, R0FYJ8_9BRAS, R0GEX7_9BRAS, R0GFK1_9BRAS, R0H3E7_9BRAS, R0HKY3_9BRAS, R0HL77_9BRAS, R0I604_9BRAS, R0IK32_9BRAS
tRNA nucleoside ribose methylation, and K-box region: R0GEX7_9BRAS, R0GFK1_9BRAS, R0HKY3_9BRAS, R0HL77_9BRAS, R0I604_9BRAS
Transcription factor, MADS-box: R0GEA3_9BRAS, R0GPW6_9BRAS, R0HBN4_9BRAS, R0HXB8_9BRAS, R0I623_9BRAS, R0I816_9BRAS, R0I855_9BRAS, R0IF40_9BRAS
MADS SRF-like, and RF2-like transcription factor, bZIP domain: R0FID9_9BRAS, R0FLH1_9BRAS, R0FQZ7_9BRAS, R0GC85_9BRAS, R0GEK3_9BRAS, R0GG79_9BRAS, R0GRZ2_9BRAS, R0GSK7_9BRAS, R0GZP3_9BRAS, R0HAU9_9BRAS, R0HRR3_9BRAS, R0HVJ5_9BRAS, R0I7K5_9BRAS, R0I988_9BRAS, R0IB21_9BRAS, R0IJE0_9BRAS
RF2-like transcription factor, bZIP domain, and MADS SRF-like: R0GEK3_9BRAS, R0GRZ2_9BRAS, R0HRR3_9BRAS, R0I7K5_9BRAS, R0IB21_9BRAS
MADS SRF-like, and Transcription factor, MADS-box: R0GC85_9BRAS, R0GG79_9BRAS, R0GZP3_9BRAS, R0I988_9BRAS, R0IJE0_9BRAS
Mixed, incl. Pollen maturation, and Venom allergen 5-like: R0FAT4_9BRAS, R0FH15_9BRAS, R0GJN2_9BRAS, R0GLW5_9BRAS, R0GMM3_9BRAS, R0GPV5_9BRAS, R0GPZ1_9BRAS, R0GQ92_9BRAS, R0GRH2_9BRAS, R0H4J2_9BRAS, R0HGS4_9BRAS, R0HNZ6_9BRAS, R0HTT2_9BRAS, R0HW85_9BRAS, R0I2E6_9BRAS, R0I3R3_9BRAS, R0I3Y8_9BRAS, R0I6N3_9BRAS, R0IG23_9BRAS
Mixed, incl. Pollen maturation, and Venom allergen 5-like: R0FAT4_9BRAS, R0FH15_9BRAS, R0GJN2_9BRAS, R0GLW5_9BRAS, R0GPV5_9BRAS, R0GQ92_9BRAS, R0GRH2_9BRAS, R0H4J2_9BRAS, R0HGS4_9BRAS, R0HW85_9BRAS, R0I2E6_9BRAS, R0I3R3_9BRAS, R0IG23_9BRAS
Pollen maturation, and Venom allergen 5-like: R0FAT4_9BRAS, R0GLW5_9BRAS, R0H4J2_9BRAS, R0HW85_9BRAS, R0I3R3_9BRAS
Hsp20/alpha crystallin family, and Chaperonin GroES, conserved site: R0EXP6_9BRAS, R0EYR3_9BRAS, R0EZ06_9BRAS, R0FA28_9BRAS, R0GJX8_9BRAS, R0GKJ5_9BRAS, R0GMN4_9BRAS, R0GP63_9BRAS, R0H2B2_9BRAS, R0HD91_9BRAS, R0I3X5_9BRAS, R0ID44_9BRAS
Mixed, incl. XMP 5-nucleosidase activity, and Nudix hydrolase 6-like: R0GMM3_9BRAS, R0GPZ1_9BRAS, R0HNZ6_9BRAS, R0HTT2_9BRAS, R0I3Y8_9BRAS, R0I6N3_9BRAS
Hsp20/alpha crystallin family: R0EYR3_9BRAS, R0EZ06_9BRAS, R0GJX8_9BRAS, R0GP63_9BRAS, R0H2B2_9BRAS, R0HD91_9BRAS, R0I3X5_9BRAS
Mostly uncharacterized, incl. Pollen sperm cell differentiation, and Tubby, C-terminal, conserved site: R0EV83_9BRAS, R0F0J2_9BRAS, R0F151_9BRAS, R0FD67_9BRAS, R0FDL2_9BRAS, R0FIL9_9BRAS, R0FKQ9_9BRAS, R0FMY5_9BRAS, R0FRT9_9BRAS, R0FSM1_9BRAS, R0FUK7_9BRAS, R0FZ57_9BRAS, R0G4L2_9BRAS, R0G8K3_9BRAS, R0GAP9_9BRAS, R0GBZ9_9BRAS, R0GP80_9BRAS, R0GP96_9BRAS, R0GPH5_9BRAS, R0GSK0_9BRAS, R0GT31_9BRAS, R0GT74_9BRAS, R0GTK4_9BRAS, R0GUV9_9BRAS, R0GV86_9BRAS, R0GVL6_9BRAS, R0GYK6_9BRAS, R0H0K6_9BRAS, R0H1Q6_9BRAS, R0H2J5_9BRAS, R0H400_9BRAS, R0H7P3_9BRAS, R0HA35_9BRAS, R0HIB7_9BRAS, R0HJ38_9BRAS, R0HK02_9BRAS, R0HL21_9BRAS, R0HM95_9BRAS, R0HP13_9BRAS, R0HQT6_9BRAS, R0HS23_9BRAS, R0HT38_9BRAS, R0I0Z0_9BRAS, R0I3R0_9BRAS, R0I6D0_9BRAS, R0I6W3_9BRAS, R0I8D5_9BRAS, R0I8M9_9BRAS, R0I9F7_9BRAS, R0IDJ6_9BRAS, R0IE87_9BRAS, R0IJQ4_9BRAS, R0INB3_9BRAS, R0IT27_9BRAS
Mostly uncharacterized, incl. Homeobox-leucine zipper protein GLABRA2/ANL2/PDF2/ATML1-like, and MADS SRF-like: R0F0J2_9BRAS, R0F151_9BRAS, R0FDL2_9BRAS, R0FIL9_9BRAS, R0FKQ9_9BRAS, R0FMY5_9BRAS, R0FRT9_9BRAS, R0FSM1_9BRAS, R0FUK7_9BRAS, R0FZ57_9BRAS, R0G4L2_9BRAS, R0G8K3_9BRAS, R0GAP9_9BRAS, R0GBZ9_9BRAS, R0GP80_9BRAS, R0GP96_9BRAS, R0GT31_9BRAS, R0GT74_9BRAS, R0GUV9_9BRAS, R0GV86_9BRAS, R0GVL6_9BRAS, R0H1Q6_9BRAS, R0H2J5_9BRAS, R0H400_9BRAS, R0H7P3_9BRAS, R0HA35_9BRAS, R0HIB7_9BRAS, R0HJ38_9BRAS, R0HM95_9BRAS, R0HQT6_9BRAS, R0I8D5_9BRAS, R0I9F7_9BRAS, R0IDJ6_9BRAS, R0INB3_9BRAS
Mostly uncharacterized, incl. Homeobox-leucine zipper protein GLABRA2/ANL2/PDF2/ATML1-like, and E3 ubiquitin protein ligase DRIP1-like: R0F0J2_9BRAS, R0F151_9BRAS, R0FIL9_9BRAS, R0FKQ9_9BRAS, R0FMY5_9BRAS, R0FRT9_9BRAS, R0FUK7_9BRAS, R0FZ57_9BRAS, R0G4L2_9BRAS, R0G8K3_9BRAS, R0GAP9_9BRAS, R0GBZ9_9BRAS, R0GP80_9BRAS, R0GP96_9BRAS, R0GT74_9BRAS, R0GUV9_9BRAS, R0GV86_9BRAS, R0GVL6_9BRAS, R0H1Q6_9BRAS, R0H7P3_9BRAS, R0HIB7_9BRAS, R0HJ38_9BRAS, R0HQT6_9BRAS, R0I8D5_9BRAS, R0I9F7_9BRAS, R0IDJ6_9BRAS
Mostly uncharacterized, incl. E3 ubiquitin protein ligase DRIP1-like, and Histone demethylase JHDM2-like: R0F151_9BRAS, R0FIL9_9BRAS, R0FMY5_9BRAS, R0FRT9_9BRAS, R0FUK7_9BRAS, R0FZ57_9BRAS, R0G4L2_9BRAS, R0GAP9_9BRAS, R0GBZ9_9BRAS, R0GP80_9BRAS, R0GP96_9BRAS, R0GT74_9BRAS, R0GUV9_9BRAS, R0GVL6_9BRAS, R0H1Q6_9BRAS, R0HJ38_9BRAS, R0I8D5_9BRAS, R0I9F7_9BRAS
Mostly uncharacterized, incl. Protein kinase, C-terminal, and Transport and Golgi organisation 2: R0F151_9BRAS, R0FIL9_9BRAS, R0FRT9_9BRAS, R0FUK7_9BRAS, R0G4L2_9BRAS, R0GAP9_9BRAS, R0GP96_9BRAS, R0GT74_9BRAS, R0GVL6_9BRAS, R0I8D5_9BRAS, R0I9F7_9BRAS
Mixed, incl. Protein kinase, C-terminal, and Transport and Golgi organisation 2: R0G4L2_9BRAS, R0GAP9_9BRAS, R0GP96_9BRAS, R0GT74_9BRAS, R0GVL6_9BRAS
Mixed, incl. Transcription activator GLK1/2-like, and Actin filament polymerization: R0F0J2_9BRAS, R0G8K3_9BRAS, R0H7P3_9BRAS, R0HIB7_9BRAS, R0IDJ6_9BRAS
Mixed, incl. The ELM2 (Egl-27 and MTA1 homology 2) domain is a small domain of unknown function. It is found in the MTA1 protein that is part of the NuRD complex PUBMED:10226007. The domain is usually found to the N terminus of a myb-like DNA binding domain SANT ..., and Transcription factor LHW-like: R0FDL2_9BRAS, R0GT31_9BRAS, R0H2J5_9BRAS, R0HA35_9BRAS, R0HM95_9BRAS
Mixed, incl. Tubby, C-terminal, conserved site, and Pollen sperm cell differentiation: R0EV83_9BRAS, R0FD67_9BRAS, R0GPH5_9BRAS, R0GSK0_9BRAS, R0GTK4_9BRAS, R0H0K6_9BRAS, R0HK02_9BRAS, R0HL21_9BRAS, R0HP13_9BRAS, R0HS23_9BRAS, R0HT38_9BRAS, R0I0Z0_9BRAS, R0I3R0_9BRAS, R0I6D0_9BRAS, R0I6W3_9BRAS, R0I8M9_9BRAS, R0IE87_9BRAS, R0IJQ4_9BRAS, R0IT27_9BRAS
Mixed, incl. Tubby, C-terminal, conserved site, and ADP-ribosylation factor GTPase-activating protein AGD11/12/13: R0EV83_9BRAS, R0FD67_9BRAS, R0GTK4_9BRAS, R0H0K6_9BRAS, R0HL21_9BRAS, R0HT38_9BRAS, R0I3R0_9BRAS, R0I6D0_9BRAS, R0I8M9_9BRAS, R0IE87_9BRAS, R0IJQ4_9BRAS, R0IT27_9BRAS
